A KEGG organism pathway
Organism: Hymenobacter cellulosilyticus (Prokaryotes > Bacteria > Bacteroidota > Hymenobacter)
Projected from a reference pathway through KEGG orthologs, so not all of it need apply to this organism.

Reactions
* Daidzin => Daidzein. Daidzin + H2O <=> Daidzein + beta-D-Glucose (R13051, EC 3.2.1.21). Catalysed by beta-glucosidase: MUN79_03960, MUN79_09680, bglX (MUN79_09735), MUN79_09800.
* Genistin => Genistein. Genistin + H2O <=> Genistein + beta-D-Glucose (R13052, EC 3.2.1.21). Catalysed by beta-glucosidase: MUN79_03960, MUN79_09680, bglX, MUN79_09800.
* Isoquercitrin => Quercetin. Isoquercitrin + H2O <=> Quercetin + beta-D-Glucose (R13065, EC 3.2.1.21). Catalysed by beta-glucosidase: MUN79_03960, MUN79_09680, bglX, MUN79_09800.
* Naringenin 7-O-beta-D-glucoside => Naringenin. Naringenin 7-O-beta-D-glucoside + H2O <=> Naringenin + beta-D-Glucose (R13081, EC 3.2.1.21). Catalysed by beta-glucosidase: MUN79_03960, MUN79_09680, bglX, MUN79_09800.

Name of this pathway: Degradation of flavonoids - Hymenobacter cellulosilyticus
KEGG pathway hcu00946
Class: Metabolism > Biosynthesis of other secondary metabolites

Flavonoids are polyphenolic compounds with the C6-C3-C6 skeleton structure. Natural flavonoids, including their O-glycoside and C-glycoside forms, are synthesized as plant secondary metabolites and thus ubiquitously found in foods of plant origin. Because of the potential health benefits of dietary flavonoids, there has been much interest in characterizing the involvement of gut microbiome and identifying key metabolites and their interactions. For example, equol metabolized from soy products is known to have estrogenic activity.
